Phospholipid metabolism in Tepidimicrobium xylanilyticum

Class: Lipid metabolism. Proteins placed by automatic annotation (unreviewed entries).

Member: acyl phosphate:glycerol-3-phosphate acyltransferase (EC 2.3.1.275). Genes: plsY (SAMN05660923_01722, A0A1H2YU84)
  an acyl phosphate + sn-glycerol 3-phosphate = a 1-acyl-sn-glycero-3-phosphate + phosphate [RHEA:34075]
Member: phosphate acyltransferase (EC 2.3.1.274). Genes: plsX (SAMN05660923_01674, A0A1H2YQ55)
  a fatty acyl-[ACP] + phosphate = an acyl phosphate + holo-[ACP] [RHEA:42292]
